Coenzyme metabolism > chlorophyll metabolism > chlorophyll biosynthesis > magnesium-chelatase complex > accessory component GUN4
Marchantia polymorpha, MapMan bin assignment (PLAZA 5.0)

Identifier: 7.13.1.1.4
Parent bin: Coenzyme metabolism > chlorophyll metabolism > chlorophyll biosynthesis > magnesium-chelatase complex

Genes assigned to this bin (1):
- Mapoly0173s0019
